Translation factors in Nicoliella spurrieriana SGEP1 A5

Genome GCF_023380205.1 (Bacilli); 11 of 21 orthologous groups present.

- TufA, Translation elongation factor EF-Tu, a GTPase (COG0050): MOO44_RS06195 (WP_260116278.1, 395 aa)
- Pth, Peptidyl-tRNA hydrolase (COG0193; EC 3.1.1.29): MOO44_RS02460 (WP_260116850.1, 185 aa)
  an N-acyl-L-alpha-aminoacyl-tRNA + H2O = an N-acyl-L-amino acid + a tRNA + H(+)
- PrfA, Protein chain release factor RF1 (COG0216): MOO44_RS08285 (WP_260117338.1, 364 aa)
- Efp, Translation elongation factor P (EF-P)/translation initiation factor 5A (eIF-5A) (COG0231): MOO44_RS07190 (WP_260116458.1, 187 aa)
- Tsf, Translation elongation factor EF-Ts (COG0264): MOO44_RS06310 (WP_260116299.1, 292 aa)
- InfC, Translation initiation factor IF-3 (COG0290): MOO44_RS07455 (WP_260116508.1, 169 aa)
- InfA, Translation initiation factor IF-1 (COG0361): MOO44_RS05505 (WP_219054219.1, 72 aa)
- FusA, Translation elongation factor EF-G, a GTPase (COG0480): MOO44_RS05385 (WP_260116154.1, 697 aa)
- InfB, Translation initiation factor IF-2, a GTPase (COG0532): MOO44_RS06375 (WP_260116311.1, 780 aa)
- PrfB, Protein chain release factor PrfB (COG1186): MOO44_RS02065 (WP_260116786.1, 371 aa)
- PrfC, Peptide chain release factor RF-3 (COG4108): MOO44_RS05740 (WP_260116214.1, 525 aa)
Not found in this genome: SUI1 (COG0023), SUI2 (COG1093), GCD2 (COG1184), eRF1 (COG1503), GCD7 (COG1601), TIF6 (COG1976), EFB1 (COG2092), SelB (COG3276), TEF1 (COG5256), GCD11 (COG5257)
